DNA replication in Sphingobacterium siyangense

Class: Genetic information processing. Proteins placed by automatic annotation (unreviewed entries).

Member: ribonucleoside-diphosphate reductase (EC 1.17.4.1). Genes: BCY89_10205 (A0A420FM41), BCY89_10200 (A0A420FM46)
  a 2'-deoxyribonucleoside 5'-diphosphate + [thioredoxin]-disulfide + H2O = a ribonucleoside 5'-diphosphate + [thioredoxin]-dithiol [RHEA:23252]
